Terpenoid backbone biosynthesis in Listeria seeligeri serovar 1/2b str. SLCC3954
Subsystem of KBase model GCF_000027145.1, a genome-scale metabolic model of Listeria seeligeri serovar 1/2b str. SLCC3954. It holds 12 reactions and 14 genes.
The model file names no subsystems; reactions are grouped by the subsystem or pathway that their identifiers have in BiGG, VMH, KEGG or MetaCyc, so a group may be only a fragment of its pathway.

1. 1-Deoxy-D-xylulose-5-phosphate isomeroreductase (rxn03958_c0), EC 1.1.1.267
   NADP + 2-C-methyl-D-erythritol4-phosphate <=> NADPH + H+ + 1-deoxy-D-xylulose5-phosphate  (cytosol)
   Genes: LSE_RS06130

2. CTP: 2-C-Methyl-D-erythritol 4-phosphate cytidylyltransferase (rxn03907_c0), EC 2.7.7.60
   CTP + 2-C-methyl-D-erythritol4-phosphate <=> PPi + 4--cytidine5-diphospho-2-C-methyl-D-erythritol  (cytosol)
   Genes: ispD and LSE_RS04905

3. ATP:4-(Cytidine 5'-diphospho)-2-C-methyl-D-erythritol 2-phosphotransferase (rxn03908_c0), EC 2.7.1.148
   ATP + 4--cytidine5-diphospho-2-C-methyl-D-erythritol <=> ADP + H+ + 2-phospho-4--cytidine5-diphospho-2-C-methyl-D-erythritol  (cytosol)
   Genes: ispE

4. (R)-Mevalonate:NADP+ oxidoreductase (CoA acylating) (rxn01501_c0), EC 1.1.1.34
   2 NADPH + 2 H+ + HMG-CoA => 2 NADP + CoA + Mevalonic acid  (cytosol)

5. ATP:(R)-mevalonate 5-phosphotransferase (rxn01607_c0), EC 2.7.1.36
   ATP + Mevalonic acid <=> ADP + H+ + 5-phosphomevalonate  (cytosol)
   Genes: mvk

6. ATP:(R)-5-phosphomevalonate phosphotransferase (rxn02322_c0), EC 2.7.4.2
   ATP + H+ + 5-phosphomevalonate <=> ADP + 5-diphosphomevalonate  (cytosol)
   Genes: LSE_RS00060

7. ATP:(R)-5-diphosphomevalonate carboxy-lyase (adding ATP; isopentenyl-diphosphate-forming) (rxn00829_c0), EC 4.1.1.33
   ATP + 5-diphosphomevalonate => ADP + Phosphate + CO2 + Isopentenyldiphosphate  (cytosol)
   Genes: mvaD

8. trans,trans-Farnesyl-diphosphate:isopentenyl-diphosphate farnesyltranstransferase (rxn01486_c0), EC 2.5.1.29
   Isopentenyldiphosphate + Farnesyldiphosphate => PPi + H+ + Geranylgeranyl diphosphate  (cytosol)
   Genes: (LSE_RS12960 and hepT) or (LSE_RS09660 and eetB)

9. Isopentenyl-diphosphate delta3-delta2-isomerase (rxn00830_c0), EC 5.3.3.2
   Isopentenyldiphosphate <=> DMAPP  (cytosol)
   Genes: fni

10. Dimethylallyl-diphosphate:isopentenyl-diphosphate (rxn01213_c0), EC 2.5.1.1
   Isopentenyldiphosphate + DMAPP => PPi + H+ + Geranyldiphosphate  (cytosol)
   Genes: LSE_RS06360

11. Geranyl-diphosphate:isopentenyl-diphosphate geranyltrans-transferase (rxn01466_c0), EC 2.5.1.10
   Isopentenyldiphosphate + Geranyldiphosphate => PPi + H+ + Farnesyldiphosphate  (cytosol)
   Genes: LSE_RS06360

12. Undecaprenyl diphosphate synthase (rxn09345_c0), EC 2.5.1.31
   8 Isopentenyldiphosphate + Farnesyldiphosphate <=> 8 PPi + 8 H+ + Bactoprenyl diphosphate  (cytosol)
   Genes: LSE_RS06120

Genes: LSE_RS12960, hepT, LSE_RS09660, eetB, LSE_RS06130, fni, ispE, mvaD, mvk, ispD, LSE_RS04905, LSE_RS06360, LSE_RS00060, LSE_RS06120